MapMan bin: External stimuli response > light > UV-A/blue light > cryptochrome-mediated photoperception > cryptochrome photoreceptor (CRY)
Species: Arabidopsis thaliana
Database: MapMan bin assignment (PLAZA 5.0)
Identifier: 26.1.2.1.1
Parent bin: External stimuli response > light > UV-A/blue light > cryptochrome-mediated photoperception

Genes assigned to this bin (3):
- CRY1 (cryptochrome 1)
- CRY2 (cryptochrome 2)
- CRY3 (cryptochrome 3)
